Ligand: Jaml
Organism: Rattus norvegicus

Receptors in cell-cell communication lists:
1. Cxadr (Coxsackievirus and adenovirus receptor homolog): listed by ConnectomeDB2025; inferred from the human pair; PMID 15800062